EMBL GEMs Marinomonas atlantica Cmf 18 22: Aromatic Compound degradation
Organism: Marinomonas atlantica Cmf 18 22
3 reactions and 1 gene.
The model file names no subsystems; reactions are grouped by the subsystem or pathway that their identifiers have in BiGG, VMH, KEGG or MetaCyc, so a group may be only a fragment of its pathway.

1. Benzoylsuccinyl-CoA thiolase (BSCT)
   CoA + 4 H+ + O-Succinylbenzoyl-CoA ⇌ Succinyl-CoA + Benzoyl-CoA  (cytosol)

2. Succinyl:benzoate CoA transferase (SUCBZT1)
   4 H+ + Succinyl-CoA + Benzoate ⇌ Succinate + Benzoyl-CoA  (cytosol)

3. VNDH 2 (VNDH_2), EC 1.2.1.64
   H2O + NAD+ + 4-Hydroxybenzaldehyde → 4-Hydroxybenzoate + 2 H+ + NADH  (cytosol)
   Genes: WP_082856380.1